Monobactam biosynthesis - Aeromonas hydrophila MX16A
KEGG pathway aaj00261
Organism: Aeromonas hydrophila MX16A (Prokaryotes > Bacteria > other Gammaproteobacteria > Aeromonas)
Projected from a reference pathway through KEGG orthologs, so not all of it need apply to this organism.
Class: Metabolism > Biosynthesis of other secondary metabolites

Monobactams are beta-lactam antibiotics containing a monocyclic beta-lactam nucleus, which is structurally different from penicillin and cephalosporin core structures with another fused ring. This diagram shows biosynthesis of nocardicin A, a naturally occurring monobactam, via the pentapeptide formed by condensation of L-4-hydroxyphenylglycine (L-pHPG), L-arginine and L-serine. Other naturally occurring monobactams are also shown but the biosynthetic pathway is not yet fully characterized. Sulfazecin and other 3-aminomonobactamic acid derivatives are derived from serine or threonine, and tabtoxinine-beta-lactam is a phytotoxin. Aztreonam, a synthetic monobactam originally isolated as SQ 26,180 from Chromobacterium violaceum, is the first clinically used monobactam.

## Reactions
  L-Aspartate => 4-Phospho-L-aspartate. ATP + L-Aspartate <=> ADP + 4-Phospho-L-aspartate (R00480, EC 2.7.2.4). Catalysed by aspartate kinase: BOQ57_13165, BOQ57_19405; bifunctional aspartokinase / homoserine dehydrogenase 1: BOQ57_15475; bifunctional aspartokinase / homoserine dehydrogenase 2: BOQ57_02860.
  Sulfate => Adenylyl sulfate. ATP + Sulfate <=> Diphosphate + Adenylyl sulfate (R00529, EC 2.7.7.4). Catalysed by sulfate adenylyltransferase subunit 1: BOQ57_18625; sulfate adenylyltransferase subunit 2: BOQ57_18630.
  Pyruvate + L-Aspartate 4-semialdehyde => (2S,4S)-4-Hydroxy-2,3,4,5-tetrahydrodipicolinate. L-Aspartate 4-semialdehyde + Pyruvate <=> (2S,4S)-4-Hydroxy-2,3,4,5-tetrahydrodipicolinate + H2O (R10147, EC 4.3.3.7). Catalysed by 4-hydroxy-tetrahydrodipicolinate synthase: BOQ57_04435, BOQ57_19845.
  (2S,4S)-4-Hydroxy-2,3,4,5-tetrahydrodipicolinate => 2,3,4,5-Tetrahydrodipicolinate. 2,3,4,5-Tetrahydrodipicolinate + NAD+ + H2O <=> (2S,4S)-4-Hydroxy-2,3,4,5-tetrahydrodipicolinate + NADH + H+ (R04198, EC 1.17.1.8). Catalysed by 4-hydroxy-tetrahydrodipicolinate reductase: BOQ57_14010.
  (2S,4S)-4-Hydroxy-2,3,4,5-tetrahydrodipicolinate => 2,3,4,5-Tetrahydrodipicolinate. 2,3,4,5-Tetrahydrodipicolinate + NADP+ + H2O <=> (2S,4S)-4-Hydroxy-2,3,4,5-tetrahydrodipicolinate + NADPH + H+ (R04199, EC 1.17.1.8). Catalysed by 4-hydroxy-tetrahydrodipicolinate reductase: BOQ57_14010.

## Other genes on the map
  BOQ57_09805: aspartate-semialdehyde dehydrogenase [K00133; EC 1.2.1.11]
  BOQ57_13735: aspartate-semialdehyde dehydrogenase [K00133; EC 1.2.1.11]
